NAD(+) biosynthesis in Rhodotorula taiwanensis

Class: Cofactor biosynthesis. Proteins placed by automatic annotation (unreviewed entries).

Sub-pathway: nicotinate D-ribonucleotide from nicotinate
Step 1 of 1: nicotinate phosphoribosyltransferase (EC 6.3.4.21). Genes: BMF94_2310 (A0A2S5BCP6)
  5-phospho-alpha-D-ribose 1-diphosphate + nicotinate + ATP + H2O = nicotinate beta-D-ribonucleotide + ADP + phosphate + diphosphate [RHEA:36163]

Sub-pathway: quinolinate from L-kynurenine
Step 1 of 3: kynurenine 3-monooxygenase (EC 1.14.13.9). Genes: BNA4 (BMF94_3714, A0A2S5B9D2)
  L-kynurenine + NADPH + O2 + H(+) = 3-hydroxy-L-kynurenine + NADP(+) + H2O [RHEA:20545]
Step 2 of 3: kynureninase (EC 3.7.1.3). Genes: BNA5 (BMF94_3591, A0A2S5B911)
  L-kynurenine + H2O = anthranilate + L-alanine + H(+) [RHEA:16813]
  3-hydroxy-L-kynurenine + H2O = 3-hydroxyanthranilate + L-alanine + H(+) [RHEA:25143]
Step 3 of 3: 3-hydroxyanthranilate 3,4-dioxygenase (EC 1.13.11.6). Genes: BNA1 (BMF94_3640, A0A2S5B959)
  3-hydroxyanthranilate + O2 = (2Z,4Z)-2-amino-3-carboxymuconate 6-semialdehyde [RHEA:17953]

Sub-pathway: nicotinate D-ribonucleotide from quinolinate
Step 1 of 1: nicotinate-nucleotide diphosphorylase (carboxylating) (EC 2.4.2.19). Genes: BMF94_1788 (A0A2S5BEE7)
  nicotinate beta-D-ribonucleotide + CO2 + diphosphate = quinolinate + 5-phospho-alpha-D-ribose 1-diphosphate + 2 H(+) [RHEA:12733]

Sub-pathway: deamido-NAD(+) from nicotinate D-ribonucleotide
Step 1 of 1: nicotinate-nucleotide adenylyltransferase (EC 2.7.7.18); nicotinamide-nucleotide adenylyltransferase (EC 2.7.7.1). Genes: BMF94_5042 (A0A2S5B568)
  nicotinate beta-D-ribonucleotide + ATP + H(+) = deamido-NAD(+) + diphosphate [RHEA:22860]
  beta-nicotinamide D-ribonucleotide + ATP + H(+) = diphosphate + NAD(+) [RHEA:21360]

Sub-pathway: NAD(+) from deamido-NAD(+) (L-Gln route)
Step 1 of 1: NAD(+) synthase (glutamine-hydrolyzing) (EC 6.3.5.1). Genes: BMF94_3766 (A0A2S5B9I0)
  deamido-NAD(+) + L-glutamine + ATP + H2O = L-glutamate + AMP + diphosphate + NAD(+) + H(+) [RHEA:24384]
